Threonine biosynthesis in Desemzia incerta EGm139

Genome GCF_030126965.1 (Bacilli); 1 of 3 orthologous groups present.

- SrkA, Homoserine kinase (COG2334; EC 2.7.1.39): QNK01_RS11345 (WP_284029424.1, 311 aa)
  L-homoserine + ATP = O-phospho-L-homoserine + ADP + H(+)
Not found in this genome: ThrB (COG0083), ThrC (COG0498)
